A KEGG organism pathway
Organism: Bacillus rossius redtenbacheri (Eukaryotes > Animals > Insects > other Insecta)
Projected from a reference pathway through KEGG orthologs, so not all of it need apply to this organism.

[Interactions and regulation (reference wiring, genes placed by orthology)]
134529255 [VAMP2]/134529582 [VAMP2] activates Syx1A/134530249 [STX1A].
134539203 [VAMP4] activates Syx1A/134530249 [STX1A].
134539203 [VAMP4] activates the complex of Syx16 + 134533656 [STX6] + Vti1b/Vti1a.
Ykt6 activates the complex of Vti1b/Vti1a + 134541931 [STX8] + Syx7.
Sec22 activates the complex of Sec20 + Use1 + Syx18.

[Genes]
134530249: syntaxin-1A-like isoform X1 [K04560]
Syx1A (134532995): syntaxin-1A isoform X1 [K04560]
Syx7 (134540556): syntaxin-12 [K08488]
Syx16 (134533127): syntaxin-16 [K08489]
Syx17 (134544027): syntaxin-17 [K08491]
Syx18 (134527174): syntaxin-18 [K08492]
Vti1b (134535944): vesicle transport through interaction with t-SNAREs homolog 1B isoform X1 [K08493]
Vti1a (134542856): vesicle transport through interaction with t-SNAREs homolog 1A [K08493]
Gos28 (134529663): Golgi SNAP receptor complex member 1 [K08495]
Membrin (134532012): Golgi SNAP receptor complex member 2 [K08496]
Sec20 (134538943): vesicle transport protein SEC20 [K08497]
134533656: syntaxin-6 isoform X1 [K08498]
134541931: syntaxin-8 [K08501]
Use1 (134532944): vesicle transport protein USE1 [K08507]
Snap29 (134529856): synaptosomal-associated protein 29 [K08509]
134534297: uncharacterized protein LOC134534297 isoform X1 [K08509]
134539203: vesicle-associated membrane protein 4-like isoform X1 [K08513]
Vamp7 (134531600): vesicle-associated membrane protein 7 [K08515]
134543296: uncharacterized protein LOC134543296 [K08515]
Ykt6 (134541873): synaptobrevin homolog YKT6 [K08516]
Sec22 (134542498): vesicle-trafficking protein SEC22b-B [K08517]
134529255: vesicle-associated membrane protein 2-like [K13504]
134529582: vesicle-associated membrane protein 2-like [K13504]

Name of this pathway: SNARE interactions in vesicular transport - Bacillus rossius redtenbacheri
KEGG pathway bror04130
Class: Genetic Information Processing > Folding, sorting and degradation
